Organism: Zea mays Oh7B
Source: MaizeGDB_E2P2_Oh7B E2P2 pathway table (computationally predicted pathway/genome database)

Reactions in order:
1. ATP + L-methionine + H2O => S-adenosyl-L-methionine + phosphate + diphosphate (EC 2.5.1.6)
   enzyme: methionine adenosyltransferase, encoded by Zm00038ab133600, Zm00038ab264440, Zm00038ab339850, Zm00038ab348370, Zm00038ab362930, Zm00038ab427750
2. S-adenosyl-L-methionine + a demethylated methyl acceptor => S-adenosyl-L-homocysteine + a methylated methyl acceptor + H+ (EC 2.1.1)
   no enzyme is linked to this step in the database
3. S-adenosyl-L-homocysteine + H2O => L-homocysteine + adenosine (EC 3.3.1.1)
   enzyme: adenosylhomocysteinase, encoded by Zm00038ab172970

Genes (7): Zm00038ab133600, Zm00038ab264440, Zm00038ab339850, Zm00038ab348370, Zm00038ab362930, Zm00038ab427750, Zm00038ab172970

Pathway name: L-methionine degradation I (to L-homocysteine)

Identifier: METHIONINE-DEG1-PWY
Pathway class: L-methionine Degradation
Evidence in the reference record: computational

Summary (from the reference record of this pathway):
In the degradation pathway shown here, L-methionine is first metabolized toS-adenosyl-L-methionine (SAM), a compound that mediates most biological methylations. In the second reaction, the S-methyl group is transferred to other acceptors in a transmethylation step. The product, S-adenosyl-L-homocysteine, is then hydrolyzed to L-homocysteine and adenosine. L-homocysteine is a branch point. In rats and humans approximately half of the homocysteine formed is remethylated back to methionine via two salvage pathways, one involving methionine synthase (EC 2.1.1.13), and the other involving betaine-homocysteine S-methyltransferase (EC 2.1.1.5) (see methionine salvage II (mammalia)). The remainder of the homocysteine is degraded further. The first step is the condensation with serine to form L-cystathionine. cystathionine γ-lyase catalyzes cleavage of the C-γ-S bond of L-cystathionine, yielding L-cysteine, 2-oxobutanoate and ammonia in a transsulfuration reaction (see cysteine biosynthesis/homocysteine degradation) [PMID 3309559, 15539209].
